AMP biosynthesis via de novo pathway in Psychrobacter urativorans

Class: Purine metabolism. Proteins placed by automatic annotation (unreviewed entries).

Sub-pathway: AMP from IMP
Step 1 of 2: adenylosuccinate synthase (EC 6.3.4.4). Genes: purA (AOC03_02320, A0A0M4TDQ9)
  IMP + L-aspartate + GTP = N(6)-(1,2-dicarboxyethyl)-AMP + GDP + phosphate + 2 H(+) [RHEA:15753]
Step 2 of 2: adenylosuccinate lyase (EC 4.3.2.2). Genes: AOC03_00470 (A0A0M4TAZ0)
  (2S)-2-[5-amino-1-(5-phospho-beta-D-ribosyl)imidazole-4-carboxamido]succinate = 5-amino-1-(5-phospho-beta-D-ribosyl)imidazole-4-carboxamide + fumarate [RHEA:23920]
  N(6)-(1,2-dicarboxyethyl)-AMP = fumarate + AMP [RHEA:16853]
